# External stimuli response > multi-stress > regulatory protein (TSPO)

Organism: Helianthus annuus
Source: MapMan bin assignment (PLAZA 5.0)

Genes assigned to this bin (2):
- HanXRQChr10g0284631
- HanXRQChr01g0001291

Identifier: 26.12.1
Parent bin: External stimuli response > multi-stress
